EMBL GEMs Andreesenia angusta DSM 1989: Cell Envelope Biosynthesis
Organism: Andreesenia angusta DSM 1989
96 reactions and 30 genes.
The model file names no subsystems; reactions are grouped by the subsystem or pathway that their identifiers have in BiGG, VMH, KEGG or MetaCyc, so a group may be only a fragment of its pathway.

1. 3-oxoacyl-[acyl-carrier-protein] reductase (n-C4:0), EC 1.1.1.100
   Acetoacetyl-ACP + H+ + Nicotinamide adenine dinucleotide phosphate - reduced ⇌ (3R)-3-Hydroxyacyl-[acyl-carrier protein] + Nicotinamide adenine dinucleotide phosphate  (cytosol)
   Genes: WP_071061278.1 or WP_084655889.1

2. 3-hydroxyacyl-[acyl-carrier-protein] dehydratase (n-C4:0), EC 4.2.1.58
   (3R)-3-Hydroxyacyl-[acyl-carrier protein] → But-2-enoyl-[acyl-carrier protein] + H2O  (cytosol)
   Genes: WP_071063625.1

3. Enoyl-[acyl-carrier-protein] reductase (NADH) (n-C4:0), EC 2.3.1.-
   But-2-enoyl-[acyl-carrier protein] + H+ + Nicotinamide adenine dinucleotide - reduced → Butyryl-ACP (n-C4:0ACP) + Nicotinamide adenine dinucleotide  (cytosol)
   Genes: WP_071061274.1

4. 3-oxoacyl-[acyl-carrier-protein] synthase (n-C6:0), EC 2.3.1.86
   Butyryl-ACP (n-C4:0ACP) + H+ + Malonyl-[acyl-carrier protein] → 3-Oxohexanoyl-[acyl-carrier protein] + Acyl carrier protein + CO2  (cytosol)
   Genes: WP_071061272.1

5. 3-oxoacyl-[acyl-carrier-protein] reductase (n-C6:0), EC 2.3.1.86
   3-Oxohexanoyl-[acyl-carrier protein] + H+ + Nicotinamide adenine dinucleotide phosphate - reduced ⇌ (R)-3-Hydroxyhexanoyl-[acyl-carrier protein] + Nicotinamide adenine dinucleotide phosphate  (cytosol)
   Genes: WP_071061278.1 or WP_084655889.1

6. 3-hydroxyacyl-[acyl-carrier-protein] dehydratase (n-C6:0), EC 4.2.1.59
   (R)-3-Hydroxyhexanoyl-[acyl-carrier protein] → H2O + Trans-Hex-2-enoyl-[acyl-carrier protein]  (cytosol)
   Genes: WP_071063625.1

7. Enoyl-[acyl-carrier-protein] reductase (NADH) (n-C6:0), EC 2.3.1.-
   H+ + Nicotinamide adenine dinucleotide - reduced + Trans-Hex-2-enoyl-[acyl-carrier protein] → Hexanoyl-ACP (n-C6:0ACP) + Nicotinamide adenine dinucleotide  (cytosol)
   Genes: WP_071061274.1

8. 3-oxoacyl-[acyl-carrier-protein] synthase (n-C8:0), EC 2.3.1.86
   H+ + Hexanoyl-ACP (n-C6:0ACP) + Malonyl-[acyl-carrier protein] → 3-Oxooctanoyl-[acyl-carrier protein] + Acyl carrier protein + CO2  (cytosol)
   Genes: WP_071061272.1

9. 3-oxoacyl-[acyl-carrier-protein] reductase (n-C8:0), EC 2.3.1.86
   3-Oxooctanoyl-[acyl-carrier protein] + H+ + Nicotinamide adenine dinucleotide phosphate - reduced ⇌ (R)-3-Hydroxyoctanoyl-[acyl-carrier protein] + Nicotinamide adenine dinucleotide phosphate  (cytosol)
   Genes: WP_071061278.1 or WP_084655889.1

10. 3-hydroxyacyl-[acyl-carrier-protein] dehydratase (n-C8:0), EC 4.2.1.59
   (R)-3-Hydroxyoctanoyl-[acyl-carrier protein] → H2O + Trans-Oct-2-enoyl-[acyl-carrier protein]  (cytosol)
   Genes: WP_071063625.1

11. Enoyl-[acyl-carrier-protein] reductase (NADH) (n-C8:0), EC 2.3.1.-
   H+ + Nicotinamide adenine dinucleotide - reduced + Trans-Oct-2-enoyl-[acyl-carrier protein] → Nicotinamide adenine dinucleotide + Octanoyl-ACP (n-C8:0ACP)  (cytosol)
   Genes: WP_071061274.1

12. 3-oxoacyl-[acyl-carrier-protein] synthase (n-C10:0), EC 2.3.1.86
   H+ + Malonyl-[acyl-carrier protein] + Octanoyl-ACP (n-C8:0ACP) → 3-Oxodecanoyl-[acyl-carrier protein] + Acyl carrier protein + CO2  (cytosol)
   Genes: WP_071061272.1

13. 3-oxoacyl-[acyl-carrier-protein] reductase (n-C10:0), EC 2.3.1.86
   3-Oxodecanoyl-[acyl-carrier protein] + H+ + Nicotinamide adenine dinucleotide phosphate - reduced ⇌ (R)-3-Hydroxydecanoyl-[acyl-carrier protein] + Nicotinamide adenine dinucleotide phosphate  (cytosol)
   Genes: WP_071061278.1 or WP_084655889.1

14. 3-hydroxyacyl-[acyl-carrier-protein] dehydratase (n-C10:0), EC 4.2.1.59
   (R)-3-Hydroxydecanoyl-[acyl-carrier protein] → H2O + Trans-Dec-2-enoyl-[acyl-carrier protein]  (cytosol)
   Genes: WP_071063625.1

15. Enoyl-[acyl-carrier-protein] reductase (NADH) (n-C10:0), EC 2.3.1.-
   H+ + Nicotinamide adenine dinucleotide - reduced + Trans-Dec-2-enoyl-[acyl-carrier protein] → Decanoyl-ACP (n-C10:0ACP) + Nicotinamide adenine dinucleotide  (cytosol)
   Genes: WP_071061274.1

16. 3-oxoacyl-[acyl-carrier-protein] synthase (n-C12:0), EC 2.3.1.86
   Decanoyl-ACP (n-C10:0ACP) + H+ + Malonyl-[acyl-carrier protein] → 3-Oxododecanoyl-[acyl-carrier protein] + Acyl carrier protein + CO2  (cytosol)
   Genes: WP_071061272.1

17. 3-oxoacyl-[acyl-carrier-protein] reductase (n-C12:0), EC 2.3.1.86
   3-Oxododecanoyl-[acyl-carrier protein] + H+ + Nicotinamide adenine dinucleotide phosphate - reduced ⇌ (R)-3-Hydroxydodecanoyl-[acyl-carrier protein] + Nicotinamide adenine dinucleotide phosphate  (cytosol)
   Genes: WP_071061278.1 or WP_084655889.1

18. 3-hydroxyacyl-[acyl-carrier-protein] dehydratase (n-C12:0), EC 4.2.1.59
   (R)-3-Hydroxydodecanoyl-[acyl-carrier protein] → H2O + Trans-Dodec-2-enoyl-[acyl-carrier protein]  (cytosol)
   Genes: WP_071063625.1

19. Enoyl-[acyl-carrier-protein] reductase (NADH) (n-C12:0), EC 2.3.1.-
   H+ + Nicotinamide adenine dinucleotide - reduced + Trans-Dodec-2-enoyl-[acyl-carrier protein] → Dodecanoyl-ACP (n-C12:0ACP) + Nicotinamide adenine dinucleotide  (cytosol)
   Genes: WP_071061274.1

20. 3-oxoacyl-[acyl-carrier-protein] synthase (n-C14:0), EC 2.3.1.86
   Dodecanoyl-ACP (n-C12:0ACP) + H+ + Malonyl-[acyl-carrier protein] → 3-Oxotetradecanoyl-[acyl-carrier protein] + Acyl carrier protein + CO2  (cytosol)
   Genes: WP_071061272.1

21. 3-oxoacyl-[acyl-carrier-protein] reductase (n-C14:0), EC 2.3.1.86
   3-Oxotetradecanoyl-[acyl-carrier protein] + H+ + Nicotinamide adenine dinucleotide phosphate - reduced ⇌ (R)-3-Hydroxytetradecanoyl-[acyl-carrier protein] + Nicotinamide adenine dinucleotide phosphate  (cytosol)
   Genes: WP_071061278.1 or WP_084655889.1

22. 3-hydroxyacyl-[acyl-carrier-protein] dehydratase (n-C14:0), EC 4.2.1.59
   (R)-3-Hydroxytetradecanoyl-[acyl-carrier protein] → H2O + Trans-Tetradec-2-enoyl-[acyl-carrier protein]  (cytosol)
   Genes: WP_071063625.1

23. Enoyl-[acyl-carrier-protein] reductase (NADH) (n-C14:0), EC 2.3.1.-
   H+ + Nicotinamide adenine dinucleotide - reduced + Trans-Tetradec-2-enoyl-[acyl-carrier protein] → Myristoyl-ACP (n-C14:0ACP) + Nicotinamide adenine dinucleotide  (cytosol)
   Genes: WP_071061274.1

24. 3-oxoacyl-[acyl-carrier-protein] synthase (n-C16:0), EC 2.3.1.86
   H+ + Malonyl-[acyl-carrier protein] + Myristoyl-ACP (n-C14:0ACP) → 3-Oxohexadecanoyl-[acyl-carrier protein] + Acyl carrier protein + CO2  (cytosol)
   Genes: WP_071061272.1

25. 3-oxoacyl-[acyl-carrier-protein] reductase (n-C16:0), EC 2.3.1.86
   3-Oxohexadecanoyl-[acyl-carrier protein] + H+ + Nicotinamide adenine dinucleotide phosphate - reduced ⇌ R-3-hydroxypalmitoyl-[acyl-carrier protein] + Nicotinamide adenine dinucleotide phosphate  (cytosol)
   Genes: WP_071061278.1 or WP_084655889.1

26. 3-hydroxyacyl-[acyl-carrier-protein] dehydratase (n-C16:0), EC 4.2.1.59
   R-3-hydroxypalmitoyl-[acyl-carrier protein] → H2O + Trans-Hexadec-2-enoyl-[acyl-carrier protein]  (cytosol)
   Genes: WP_071063625.1

27. Enoyl-[acyl-carrier-protein] reductase (NADH) (n-C16:0), EC 1.3.1.9
   H+ + Nicotinamide adenine dinucleotide - reduced + Trans-Hexadec-2-enoyl-[acyl-carrier protein] → Nicotinamide adenine dinucleotide + Palmitoyl-ACP (n-C16:0ACP)  (cytosol)
   Genes: WP_071061274.1

28. 3-oxoacyl-[acyl-carrier-protein] synthase (n-C18:0), EC 2.3.1.41
   H+ + Malonyl-[acyl-carrier protein] + Palmitoyl-ACP (n-C16:0ACP) → 3-Oxooctadecanoyl-[acyl-carrier protein] + Acyl carrier protein + CO2  (cytosol)
   Genes: WP_071061272.1

29. 3-oxoacyl-[acyl-carrier-protein] reductase (n-C18:0), EC 1.1.1.100
   3-Oxooctadecanoyl-[acyl-carrier protein] + H+ + Nicotinamide adenine dinucleotide phosphate - reduced ⇌ (R)-3-Hydroxyoctadecanoyl-[acyl-carrier protein] + Nicotinamide adenine dinucleotide phosphate  (cytosol)
   Genes: WP_071061278.1 or WP_084655889.1

30. 3-hydroxyacyl-[acyl-carrier-protein] dehydratase (n-C18:0), EC 4.2.1.61
   (R)-3-Hydroxyoctadecanoyl-[acyl-carrier protein] → H2O + Trans-octadec-2-enoyl-[acyl-carrier protein]  (cytosol)
   Genes: WP_071063625.1

31. Enoyl-[acyl-carrier-protein] reductase (NADH) (n-C18:0), EC 1.3.1.9
   H+ + Nicotinamide adenine dinucleotide - reduced + Trans-octadec-2-enoyl-[acyl-carrier protein] → Nicotinamide adenine dinucleotide + Octadecanoyl-ACP (n-C18:0ACP)  (cytosol)
   Genes: WP_071061274.1

32. Acyl-[acyl-carrier-protein] synthetase  (n-C12:0), EC 6.2.1.
   Acyl carrier protein + ATP + Dodecanoate (n-C12:0) → AMP + Dodecanoyl-ACP (n-C12:0ACP) + Diphosphate  (cytosol)

33. Trans-2-decenoyl-ACP isomerase
   Trans-Dec-2-enoyl-[acyl-carrier protein] ⇌ Cis-dec-3-enoyl-[acyl-carrier protein] (n-C10:1)  (cytosol)
   Genes: WP_071063625.1

34. 3-oxoacyl-[acyl-carrier-protein] synthase (n-C12:1), EC 2.3.1.41
   Cis-dec-3-enoyl-[acyl-carrier protein] (n-C10:1) + H+ + Malonyl-[acyl-carrier protein] → 3-oxo-cis-dodec-5-enoyl-[acyl-carrier protein] + Acyl carrier protein + CO2  (cytosol)
   Genes: WP_071061272.1

35. 3-oxoacyl-[acyl-carrier-protein] reductase (n-C12:1), EC 1.1.1.100
   3-oxo-cis-dodec-5-enoyl-[acyl-carrier protein] + H+ + Nicotinamide adenine dinucleotide phosphate - reduced → (R)-3-hydroxy-cis-dodec-5-enoyl-[acyl-carrier protein] + Nicotinamide adenine dinucleotide phosphate  (cytosol)
   Genes: WP_071061278.1 or WP_084655889.1

36. 3-hydroxyacyl-[acyl-carrier-protein] dehydratase (n-C12:1), EC 4.2.1.61
   (R)-3-hydroxy-cis-dodec-5-enoyl-[acyl-carrier protein] → H2O + Trans-3-cis-5-dodecenoyl-[acyl-carrier protein]  (cytosol)
   Genes: WP_071063625.1

37. Enoyl-[acyl-carrier-protein] reductase (NADH) (n-C12:1), EC 1.3.1.9
   H+ + Nicotinamide adenine dinucleotide - reduced + Trans-3-cis-5-dodecenoyl-[acyl-carrier protein] → Cis-dodec-5-enoyl-[acyl-carrier protein] (n-C12:1) + Nicotinamide adenine dinucleotide  (cytosol)
   Genes: WP_071061274.1

38. 3-oxoacyl-[acyl-carrier-protein] synthase (n-C14:1), EC 2.3.1.41
   Cis-dodec-5-enoyl-[acyl-carrier protein] (n-C12:1) + H+ + Malonyl-[acyl-carrier protein] → 3-oxo-cis-myristol-7-eoyl-[acyl-carrier protein] + Acyl carrier protein + CO2  (cytosol)
   Genes: WP_071061272.1

39. 3-oxoacyl-[acyl-carrier-protein] reductase (n-C14:1), EC 1.1.1.100
   3-oxo-cis-myristol-7-eoyl-[acyl-carrier protein] + H+ + Nicotinamide adenine dinucleotide phosphate - reduced → (R)-3-hydroxy-cis-myristol-7-eoyl-[acyl-carrier protein] + Nicotinamide adenine dinucleotide phosphate  (cytosol)
   Genes: WP_071061278.1 or WP_084655889.1

40. 3-hydroxyacyl-[acyl-carrier-protein] dehydratase (n-C14:1), EC 4.2.1.61
   (R)-3-hydroxy-cis-myristol-7-eoyl-[acyl-carrier protein] → H2O + Trans-3-cis-7-myristoleoyl-[acyl-carrier protein]  (cytosol)
   Genes: WP_071063625.1

41. Enoyl-[acyl-carrier-protein] reductase (NADH) (n-C14:1), EC 1.3.1.9
   H+ + Nicotinamide adenine dinucleotide - reduced + Trans-3-cis-7-myristoleoyl-[acyl-carrier protein] → Nicotinamide adenine dinucleotide + Cis-tetradec-7-enoyl-[acyl-carrier protein] (n-C14:1)  (cytosol)
   Genes: WP_071061274.1

42. 3-oxoacyl-[acyl-carrier-protein] synthase (n-C16:1), EC 2.3.1.41
   H+ + Malonyl-[acyl-carrier protein] + Cis-tetradec-7-enoyl-[acyl-carrier protein] (n-C14:1) → 3-oxo-cis-palm-9-eoyl-[acyl-carrier protein] + Acyl carrier protein + CO2  (cytosol)
   Genes: WP_071061272.1

43. 3-oxoacyl-[acyl-carrier-protein] reductase (n-C16:1), EC 1.1.1.100
   3-oxo-cis-palm-9-eoyl-[acyl-carrier protein] + H+ + Nicotinamide adenine dinucleotide phosphate - reduced → (R)-3-hydroxy-cis-palm-9-eoyl-[acyl-carrier protein] + Nicotinamide adenine dinucleotide phosphate  (cytosol)
   Genes: WP_071061278.1 or WP_084655889.1

44. 3-hydroxyacyl-[acyl-carrier-protein] dehydratase (n-C16:1), EC 4.2.1.61
   (R)-3-hydroxy-cis-palm-9-eoyl-[acyl-carrier protein] → H2O + Trans-3-cis-9-palmitoleoyl-[acyl-carrier protein]  (cytosol)
   Genes: WP_071063625.1

45. Enoyl-[acyl-carrier-protein] reductase (NADH) (n-C16:1), EC 1.3.1.9
   H+ + Nicotinamide adenine dinucleotide - reduced + Trans-3-cis-9-palmitoleoyl-[acyl-carrier protein] → Cis-hexadec-9-enoyl-[acyl-carrier protein] (n-C16:1) + Nicotinamide adenine dinucleotide  (cytosol)
   Genes: WP_071061274.1

46. 3-oxoacyl-[acyl-carrier-protein] synthase (n-C18:1), EC 2.3.1.179
   H+ + Cis-hexadec-9-enoyl-[acyl-carrier protein] (n-C16:1) + Malonyl-[acyl-carrier protein] → 3-oxo-cis-vacc-11-enoyl-[acyl-carrier protein] + Acyl carrier protein + CO2  (cytosol)
   Genes: WP_071061272.1

47. 3-oxoacyl-[acyl-carrier-protein] reductase (n-C18:1), EC 1.1.1.100
   3-oxo-cis-vacc-11-enoyl-[acyl-carrier protein] + H+ + Nicotinamide adenine dinucleotide phosphate - reduced → (R)-3-hydroxy-cis-vacc-11-enoyl-[acyl-carrier protein] + Nicotinamide adenine dinucleotide phosphate  (cytosol)
   Genes: WP_071061278.1 or WP_084655889.1

48. 3-hydroxyacyl-[acyl-carrier-protein] dehydratase (n-C18:1), EC 4.2.1.61
   (R)-3-hydroxy-cis-vacc-11-enoyl-[acyl-carrier protein] → H2O + Trans-3-cis-11-vacceoyl-[acyl-carrier protein]  (cytosol)
   Genes: WP_071063625.1

49. Enoyl-[acyl-carrier-protein] reductase (NADH) (n-C18:1), EC 1.3.1.9
   H+ + Nicotinamide adenine dinucleotide - reduced + Trans-3-cis-11-vacceoyl-[acyl-carrier protein] → Nicotinamide adenine dinucleotide + Cis-octadec-11-enoyl-[acyl-carrier protein] (n-C18:1)  (cytosol)
   Genes: WP_071061274.1

50. D-alanine-D-alanine ligase (reversible), EC 6.3.2.4
   2 D-Alanine + ATP ⇌ ADP + D-Alanyl-D-alanine + H+ + Phosphate  (cytosol)
   Genes: WP_071061934.1 or WP_071062826.1

51. UDP-N-acetylmuramoyl-L-alanyl-D-glutamyl-meso-2,6-diaminopimeloyl-D-alanyl-D-alanine synthetase, EC 6.3.2.10
   D-Alanyl-D-alanine + ATP + UDP-N-acetylmuramoyl-L-alanyl-D-gamma-glutamyl-meso-2,6-diaminopimelate → ADP + H+ + Phosphate + UDP-N-acetylmuramoyl-L-alanyl-D-glutamyl-meso-2,6-diaminopimeloyl-D-alanyl-D-alanine  (cytosol)
   Genes: WP_071062827.1

52. Phospho-N-acetylmuramoyl-pentapeptide-transferase (meso-2,6-diaminopimelate), EC 2.7.8.13
   Undecaprenyl phosphate + UDP-N-acetylmuramoyl-L-alanyl-D-glutamyl-meso-2,6-diaminopimeloyl-D-alanyl-D-alanine → Undecaprenyl-diphospho-N-acetylmuramoyl-L-alanyl-D-glutamyl-meso-2,6-diaminopimeloyl-D-alanyl-D-alanine + UMP  (cytosol)
   Genes: WP_071061940.1

53. UDP-N-acetylglucosamine-N-acetylmuramyl-(pentapeptide)pyrophosphoryl-undecaprenol N-acetylglucosamine transferase, EC 2.4.1.227
   UDP-N-acetyl-D-glucosamine + Undecaprenyl-diphospho-N-acetylmuramoyl-L-alanyl-D-glutamyl-meso-2,6-diaminopimeloyl-D-alanyl-D-alanine → H+ + Undecaprenyl-diphospho-N-acetylmuramoyl-(N-acetylglucosamine)-L-ala-D-glu-meso-2,6-diaminopimeloyl-D-ala-D-ala + UDP  (cytosol)
   Genes: WP_071061936.1

54. PBP substrate translocator
   Undecaprenyl-diphospho-N-acetylmuramoyl-(N-acetylglucosamine)-L-ala-D-glu-meso-2,6-diaminopimeloyl-D-ala-D-ala [cytosol] ⇌ Undecaprenyl-diphospho-N-acetylmuramoyl-(N-acetylglucosamine)-L-ala-D-glu-meso-2,6-diaminopimeloyl-D-ala-D-ala [extracellular space]
   Genes: WP_071061933.1

55. Murein polymerizing transglycosylase 2 (three linked units)
   Two linked disacharide pentapeptide murein units (uncrosslinked, middle of chain) + Undecaprenyl-diphospho-N-acetylmuramoyl-(N-acetylglucosamine)-L-ala-D-glu-meso-2,6-diaminopimeloyl-D-ala-D-ala → H+ + Three linked disacharide pentapeptide murein units (uncrosslinked, middle of chain) + Undecaprenyl diphosphate  (extracellular space)
   Genes: WP_071062567.1

56. Murein crosslinking transpeptidase 1A:(A2pm->D-ala) (periplasm)
   Three linked disacharide pentapeptide murein units (uncrosslinked, middle of chain) → 2 D-Alanine + Three disacharide linked murein units (pentapeptide crosslinked tetrapeptide (A2pm->D-ala) tetrapeptide corsslinked tetrapeptide (A2pm->D-ala)) (middle of chain)  (extracellular space)
   Genes: WP_071062424.1 or WP_071062567.1

57. Murein D,D-carboxypeptidase (murein5px4px4p) (periplasm), EC 3.4.16.4
   H2O + Three disacharide linked murein units (pentapeptide crosslinked tetrapeptide (A2pm->D-ala) tetrapeptide corsslinked tetrapeptide (A2pm->D-ala)) (middle of chain) → D-Alanine + Three disacharide linked murein units (tetrapeptide crosslinked tetrapeptide (A2pm->D-ala) & tetrapeptide corsslinked tetrapeptide (A2pm->D-ala)) (middle of chain)  (extracellular space)
   Genes: WP_071064317.1

58. Undecaprenyl-diphosphatase (periplasm)
   H2O + Undecaprenyl diphosphate → H+ + Phosphate + Undecaprenyl phosphate  (extracellular space)
   Genes: WP_071060664.1

59. Murein polymerizing transglycosylase
   2 Undecaprenyl-diphospho-N-acetylmuramoyl-(N-acetylglucosamine)-L-ala-D-glu-meso-2,6-diaminopimeloyl-D-ala-D-ala → 2 H+ + Two linked disacharide pentapeptide murein units (uncrosslinked, middle of chain) + 2 Undecaprenyl diphosphate  (extracellular space)
   Genes: WP_071062567.1

60. Murein crosslinking transpeptidase 1A:(A2pm->D-ala) (periplasm)
   Two linked disacharide pentapeptide murein units (uncrosslinked, middle of chain) → D-Alanine + Two disacharide linked murein units, pentapeptide crosslinked tetrapeptide (A2pm->D-ala) (middle of chain)  (extracellular space)
   Genes: WP_071062424.1 or WP_071062567.1

61. Murein D,D-carboxypeptidase (murein5px4p) (periplasm), EC 3.4.16.4
   H2O + Two disacharide linked murein units, pentapeptide crosslinked tetrapeptide (A2pm->D-ala) (middle of chain) → D-Alanine + Two disacharide linked murein units, tetrapeptide corsslinked tetrapeptide (A2pm->D-ala) (middle of chain)  (extracellular space)
   Genes: WP_071064317.1

62. Murein crosslinking transpeptidase 1B:(A2pm->A2pm) (periplasm)
   Two linked disacharide pentapeptide murein units (uncrosslinked, middle of chain) → D-Alanyl-D-alanine + Two disacharide linked murein units, pentapeptide corsslinked tripeptide (A2pm->A2pm) (middle of chain)  (extracellular space)
   Genes: WP_071062567.1

63. Murein D,D-carboxypeptidase (murein5p5p) (periplasm), EC 3.4.16.4
   H2O + Two linked disacharide pentapeptide murein units (uncrosslinked, middle of chain) → D-Alanine + Two linked disacharide pentapeptide and tetrapeptide murein units (uncrosslinked, middle of chain)  (extracellular space)
   Genes: WP_071064317.1

64. Murein D,D-carboxypeptidase (murein5p4p) (periplasm), EC 3.4.16.4
   H2O + Two linked disacharide pentapeptide and tetrapeptide murein units (uncrosslinked, middle of chain) → D-Alanine + Two linked disacharide tetrapeptide murein units (uncrosslinked, middle of chain)  (extracellular space)
   Genes: WP_071064317.1

65. Fatty-acid-CoA ligase (tetradecenoate transport via vectoral Co-A coupling)
   ATP [cytosol] + Coenzyme A [cytosol] + H+ [periplasm] + Tetradecenoate (n-C14:1) [periplasm] → AMP [cytosol] + H+ [cytosol] + Diphosphate [cytosol] + Tetradecenoyl-CoA (n-C14:1CoA) [cytosol]

66. Fatty-acid-CoA thioesterase (tetradecenoate)
   H2O + Tetradecenoyl-CoA (n-C14:1CoA) → Coenzyme A + H+ + Tetradecenoate (n-C14:1)  (cytosol)

67. Fatty-acid-CoA ligase (hexadecenoate transport via vectoral Co-A coupling)
   ATP [cytosol] + Coenzyme A [cytosol] + H+ [periplasm] + Hexadecenoate (n-C16:1) [periplasm] → AMP [cytosol] + H+ [cytosol] + Hexadecenoyl-CoA (n-C16:1CoA) [cytosol] + Diphosphate [cytosol]

68. Fatty-acid-CoA thioesterase (hexadecenoate)
   H2O + Hexadecenoyl-CoA (n-C16:1CoA) → Coenzyme A + H+ + Hexadecenoate (n-C16:1)  (cytosol)

69. Glucosamine-1-phosphate N-acetyltransferase, EC 2.3.1.157
   Acetyl-CoA + D-Glucosamine 1-phosphate → N-Acetyl-D-glucosamine 1-phosphate + Coenzyme A + H+  (cytosol)
   Genes: WP_071063751.1

70. UDP-N-acetylglucosamine diphosphorylase, EC 2.7.7.23
   N-Acetyl-D-glucosamine 1-phosphate + H+ + UTP → Diphosphate + UDP-N-acetyl-D-glucosamine  (cytosol)
   Genes: WP_071063751.1

71. UDP-N-acetylglucosamine 1-carboxyvinyltransferase, EC 2.5.1.7
   Phosphoenolpyruvate + UDP-N-acetyl-D-glucosamine → Phosphate + UDP-N-acetyl-3-O-(1-carboxyvinyl)-D-glucosamine  (cytosol)
   Genes: WP_071063613.1 or WP_071064068.1

72. UDP-N-acetylenolpyruvoylglucosamine reductase, EC 1.3.1.98
   H+ + Nicotinamide adenine dinucleotide phosphate - reduced + UDP-N-acetyl-3-O-(1-carboxyvinyl)-D-glucosamine → Nicotinamide adenine dinucleotide phosphate + UDP-N-acetylmuramate  (cytosol)
   Genes: WP_071063270.1

73. UDP-N-acetylmuramoyl-L-alanine synthetase, EC 6.3.2.8
   L-Alanine + ATP + UDP-N-acetylmuramate → ADP + H+ + Phosphate + UDP-N-acetylmuramoyl-L-alanine  (cytosol)
   Genes: WP_071063755.1

74. UDP-N-acetylmuramoyl-L-alanyl-D-glutamate synthetase, EC 6.3.2.9
   ATP + D-Glutamate + UDP-N-acetylmuramoyl-L-alanine → ADP + H+ + Phosphate + UDP-N-acetylmuramoyl-L-alanyl-D-glutamate  (cytosol)
   Genes: WP_071061939.1

75. UDP-N-acetylmuramoyl-L-alanyl-D-glutamyl-meso-2,6-diaminopimelate synthetase, EC 6.3.2.13
   Meso-2,6-Diaminoheptanedioate + ATP + UDP-N-acetylmuramoyl-L-alanyl-D-glutamate → ADP + H+ + Phosphate + UDP-N-acetylmuramoyl-L-alanyl-D-gamma-glutamyl-meso-2,6-diaminopimelate  (cytosol)
   Genes: WP_071061942.1

76. Alpha-D-glucose cytidylyltransferase, EC 2.7.7.33
   CTP + D-Glucose 1-phosphate + H+ ⇌ Diphosphate + CDP-glucose  (cytosol)

77. CDP glucose 4 6 dehydratase, EC 4.2.1.45
   CDP-glucose → H2O + CDP-4-dehydro-6-deoxy-D-glucose  (cytosol)

78. CDP 4 dehydro 6 deoxyglucose reductase
   H+ + Nicotinamide adenine dinucleotide - reduced + CDP-4-dehydro-6-deoxy-D-glucose → H2O + Nicotinamide adenine dinucleotide + CDP-4-dehydro-3-6-dideoxy-D-glucose  (cytosol)

79. CDP abequose synthase
   H+ + Nicotinamide adenine dinucleotide - reduced + CDP-4-dehydro-3-6-dideoxy-D-glucose → Nicotinamide adenine dinucleotide + CDP-abequose  (cytosol)

80. Abequosyl transferase
   CDP-abequose + Undecaprenyl diphosphate galactose-rhamnose-mannose → CDP + H+ + Undecaprenyl diphosphate galactose-rhamnose-mannose-abequose  (cytosol)

81. O-antigen Acetyl-Transferase
   Acetyl-CoA + Undecaprenyl diphosphate galactose-rhamnose-mannose-abequose → Coenzyme A + Undecaprenyl diphosphate galactose-rhamnose-mannose-abequose-acetyl  (cytosol)

82. Glucose-1-phosphate thymidylyltransferase, EC 2.7.7.24
   DTTP + D-Glucose 1-phosphate + H+ → DTDPglucose + Diphosphate  (cytosol)
   Genes: WP_071063485.1

83. DTDPglucose 4,6-dehydratase, EC 4.2.1.46
   DTDPglucose → DTDP-4-dehydro-6-deoxy-D-glucose + H2O  (cytosol)
   Genes: WP_071063486.1 or WP_071063691.1

84. DTDP-4-dehydrorhamnose 3,5-epimerase, EC 5.1.3.13
   DTDP-4-dehydro-6-deoxy-D-glucose → DTDP-4-dehydro-6-deoxy-L-mannose  (cytosol)

85. DTDP-4-dehydrorhamnose reductase, EC 1.1.1.133
   DTDP-4-dehydro-6-deoxy-L-mannose + H+ + Nicotinamide adenine dinucleotide phosphate - reduced → DTDP-L-rhamnose + Nicotinamide adenine dinucleotide phosphate  (cytosol)

86. Rhamnosyl transferase
   DTDP-L-rhamnose + Undecaprenyl diphosphate galactose → DTDP + H+ + Undecaprenyl diphosphate galactose-rhamnose  (cytosol)

87. Mannosyl transferase
   GDP-D-mannose + Undecaprenyl diphosphate galactose-rhamnose → GDP + H+ + Undecaprenyl diphosphate galactose-rhamnose-mannose  (cytosol)

88. UTP-glucose-1-phosphate uridylyltransferase (irreversible), EC 2.7.7.9
   D-Glucose 1-phosphate + H+ + UTP → Diphosphate + UDPglucose  (cytosol)
   Genes: WP_071063526.1

89. Glutamine-fructose-6-phosphate transaminase, EC 2.6.1.16
   D-Fructose 6-phosphate + L-Glutamine → D-Glucosamine 6-phosphate + L-Glutamate  (cytosol)
   Genes: WP_071063364.1

90. Phosphoglucosamine mutase, EC 5.4.2.10
   D-Glucosamine 1-phosphate ⇌ D-Glucosamine 6-phosphate  (cytosol)
   Genes: WP_071063370.1

91. Glutamate racemase, EC 5.1.1.3
   D-Glutamate ⇌ L-Glutamate  (cytosol)
   Genes: WP_071064365.1

92. Murein D,D-carboxypeptidase (murein5p3p) (periplasm), EC 3.4.16.4
   H2O + Two linked disacharide pentapeptide and tripeptide murein units (uncrosslinked, middle of chain) → D-Alanine + Two linked disacharide tetrapeptide and tripeptide murein units (uncrosslinked, middle of chain)  (extracellular space)
   Genes: WP_071064317.1

93. Undecaprenyl-diphosphatase
   H2O + Undecaprenyl diphosphate → H+ + Phosphate + Undecaprenyl phosphate  (cytosol)
   Genes: WP_071060664.1

94. Undecaprenol-phosphate galactosephosphotransferase
   2 H+ + Undecaprenyl phosphate + UDPgalactose → UMP + Undecaprenyl diphosphate galactose  (cytosol)

95. GDP-mannose phyrophosphatase, EC 3.6.1.21
   GDP-D-mannose + H2O → GMP + 2 H+ + D-Mannose 1-phosphate  (cytosol)

96. Mannose-1-phosphate guanylyltransferase (GDP), EC 2.7.7.22
   GDP + H+ + D-Mannose 1-phosphate → GDP-D-mannose + Phosphate  (cytosol)
   Genes: WP_071063501.1